1,4-dihydroxy-2-naphthoate biosynthesis in Flavobacterium segetis

Class: Quinol/quinone metabolism. Proteins placed by automatic annotation (unreviewed entries).

Sub-pathway: 1,4-dihydroxy-2-naphthoate from chorismate
Step 2 of 7: 2-succinyl-5-enolpyruvyl-6-hydroxy-3-cyclohexene-1-carboxylic-acid synthase (EC 2.2.1.9). Genes: menD (SAMN05444396_11113, A0A1M5JIN9)
  isochorismate + 2-oxoglutarate + H(+) = 5-enolpyruvoyl-6-hydroxy-2-succinyl-cyclohex-3-ene-1-carboxylate + CO2 [RHEA:25593]
Step 6 of 7: 1,4-dihydroxy-2-naphthoyl-CoA synthase (EC 4.1.3.36). Genes: menB (SAMN05444396_11118, A0A1M5JIA0)
  2-succinylbenzoyl-CoA + H(+) = 1,4-dihydroxy-2-naphthoyl-CoA + H2O [RHEA:26562]
